Organism: Jiangella alkaliphila DSM 45079, genome GCF_900105925.1 (Actinomycetota); 1 of 2 orthologous groups of one pathway present.

- AsnB, Asparagine synthetase B (glutamine-hydrolyzing) (COG0367; EC 6.3.5.4): BLV05_RS02655 (WP_082154881.1, 556 aa), BLV05_RS17850 (WP_046770604.1, 594 aa), BLV05_RS21895 (WP_231948585.1, 630 aa)
  L-aspartate + L-glutamine + ATP + H2O = L-asparagine + L-glutamate + AMP + diphosphate + H(+)
Not found in this genome: AsnA (COG2502)

Pathway or system: Asparagine biosynthesis.
